Adenosylcobalamin biosynthesis in Pyrobaculum oguniense TE7

Class: Cofactor biosynthesis. Proteins placed by automatic annotation (unreviewed entries).

Sub-pathway: cob(II)yrinate a,c-diamide from sirohydrochlorin (anaerobic route)
Step 6 of 10: cobalt-precorrin-5B (C(1))-methyltransferase (EC 2.1.1.195). Genes: cbiD (Pogu_1287, H6QAB3)
  Co-precorrin-5B + S-adenosyl-L-methionine = Co-precorrin-6A + S-adenosyl-L-homocysteine [RHEA:26285]
Step 8 of 10: cobalt-precorrin-6B (C(15))-methyltransferase [decarboxylating] (EC 2.1.1.196). Genes: cbiT (Pogu_1286, H6QAB2)
  Co-precorrin-6B + S-adenosyl-L-methionine = Co-precorrin-7 + S-adenosyl-L-homocysteine + CO2 [RHEA:36067]
Step 10 of 10: cobyrinate a,c-diamide synthase (glutamine-hydrolyzing) (EC 6.3.5.11). Genes: cbiA (Pogu_1018, H6Q9Y7)
  cob(II)yrinate + 2 L-glutamine + 2 ATP + 2 H2O = cob(II)yrinate a,c diamide + 2 L-glutamate + 2 ADP + 2 phosphate + 2 H(+) [RHEA:26289]

Sub-pathway: adenosylcobalamin from cob(II)yrinate a,c-diamide
Step 7 of 7: adenosylcobinamide-GDP ribazoletransferase (EC 2.7.8.26). Genes: cobS (Pogu_1281, H6QAA7)
  alpha-ribazole + adenosylcob(III)inamide-GDP = adenosylcob(III)alamin + GMP + H(+) [RHEA:16049]
  alpha-ribazole 5'-phosphate + adenosylcob(III)inamide-GDP = adenosylcob(III)alamin 5'-phosphate + GMP + H(+) [RHEA:23560]

Not placed at a step:
Other members. Genes: Pogu_1282 (H6QAA8), Pogu_1284 (H6QAB0), Pogu_1288 (H6QAB4), Pogu_1289 (H6QAB5), Pogu_1292 (H6QAB8)
